# Cytoskeleton organisation > plastid movement > WEB1-PMI2 actin filament reorganisation complex > component WEB1

Organism: Lactuca sativa
Source: MapMan bin assignment (PLAZA 5.0)

Genes assigned to this bin (2):
- Lsat_1_v5_gn_4_125861
- Lsat_1_v5_gn_6_112081

Identifier: 20.5.7.1
Parent bin: Cytoskeleton organisation > plastid movement > WEB1-PMI2 actin filament reorganisation complex
